Thiamine metabolism in unclassified Ruminococcus (metagenomic species pangenome msp_0451)
Subsystem of Gut microbiome atlas model msp_0451, a genome-scale metabolic model of unclassified Ruminococcus (metagenomic species pangenome msp_0451). It holds 9 reactions.
The model file names no subsystems; reactions are grouped by the subsystem or pathway that their identifiers have in BiGG, VMH, KEGG or MetaCyc, so a group may be only a fragment of its pathway.

- ATP + Toxopyrimidine → ADP + 4-Amino-5-phosphomethyl-2-methylpyrimidine in the cytosol. ATP:4-amino-5-hydroxymethyl-2-methylpyrimidine 5-phosphotransferase (EC 2.7.1.49), no gene assigned.
- ATP + 4-Amino-5-phosphomethyl-2-methylpyrimidine ⇌ ADP + 4-Amino-2-methyl-5-diphosphomethylpyrimidine in the cytosol. ATP:4-amino-2-methyl-5-phosphomethylpyrimidine phosphotransferase (EC 2.7.4.7), no gene assigned.
- H+ + 4-Methyl-5--2-phosphoethyl-thiazole + 4-Amino-2-methyl-5-diphosphomethylpyrimidine ⇌ PPi + Thiamine phosphate in the cytosol. 2-Methyl-4-amino-5-hydroxymethylpyrimidine-diphosphate:4-methyl-5- (EC 2.5.1.3), no gene assigned.
- H2O + Thiamine phosphate → Phosphate + H+ + Thiamin in the cytosol. thiamin phosphatase, extracellular (EC 3.1.3.-, 3.1.3.2), no gene assigned.
- ATP + Thiamin → AMP + TPP in the cytosol. ATP:thiamin pyrophosphotransferase (EC 2.7.6.2), no gene assigned.
- H2O + TPP → Phosphate + H+ + Thiamine phosphate in the cytosol. Thiamin diphosphate phosphohydrolase (EC 3.6.1.15), no gene assigned.
- ATP + TPP ⇌ ADP + Thiamin triphosphate in the cytosol. ATP:thiamin pyrophosphotransferase (EC 2.7.4.15, 2.7.6.2), no gene assigned.
- Pyruvate + H+ + Glyceraldehyde3-phosphate → CO2 + 1-deoxy-D-xylulose5-phosphate in the cytosol. 1-Deoxy-D-xylulose-5-phosphate pyruvate-lyase (carboxylating) (EC 2.2.1.7), no gene assigned.
- L-Cysteine + C15811 ⇌ L-Alanine + C15812 in the cytosol. L-cysteine:[ThiI] sulfurtransferase (EC 2.8.1.7), no gene assigned.